Set: KEGG_PEROXIN-14
Species: Populus trichocarpa
Database: PlantGSEA
Description: peroxin-14

Genes (2):
Potri.015G076100 Potri.012G080800
